Ubiquinone biosynthesis in Sordaria macrospora k-hell

Class: Cofactor biosynthesis. Proteins placed by automatic annotation (unreviewed entries).

Member: 2-methoxy-6-polyprenyl-1,4-benzoquinol methylase (EC 2.1.1.201). Genes: COQ5 (SMAC_00682, F7VMS8)
  a 2-methoxy-6-(all-trans-polyprenyl)benzene-1,4-diol + S-adenosyl-L-methionine = a 5-methoxy-2-methyl-3-(all-trans-polyprenyl)benzene-1,4-diol + S-adenosyl-L-homocysteine + H(+) [RHEA:28286]
Member: 4-hydroxybenzoate polyprenyltransferase (EC 2.5.1.39). Genes: SMAC_02313 (F7VP76)
  an all-trans-polyprenyl diphosphate + 4-hydroxybenzoate = a 4-hydroxy-3-(all-trans-polyprenyl)benzoate + diphosphate [RHEA:44504]
Member: 3-demethoxyubiquinol 3-hydroxylase (EC 1.14.99.60). Genes: COQ7 (SMAC_06128, F7W647)
  a 5-methoxy-2-methyl-3-(all-trans-polyprenyl)benzene-1,4-diol + AH2 + O2 = a 3-demethylubiquinol + A + H2O [RHEA:50908]
Member: 4-hydroxy-3-methoxy-5-polyprenylbenzoate decarboxylase (EC 4.1.1.130). Genes: COQ4 (SMAC_09067, F7VUU9)
  a 4-hydroxy-3-methoxy-5-(all-trans-polyprenyl)benzoate + H(+) = a 2-methoxy-6-(all-trans-polyprenyl)phenol + CO2 [RHEA:81179]
Member: 4-hydroxy-3-polyprenylbenzoate 5-hydroxylase (EC 1.14.15.45); 2-methoxy-6-polyprenylphenol 4-hydroxylase (EC 1.14.15.46). Genes: COQ6 (SMAC_05826, F7VTC6)
  a 4-hydroxy-3-(all-trans-polyprenyl)benzoate + 2 reduced [2Fe-2S]-[ferredoxin] + O2 + 2 H(+) = a 3,4-dihydroxy-5-(all-trans-polyprenyl)benzoate + 2 oxidized [2Fe-2S]-[ferredoxin] + H2O [RHEA:81195]
  a 2-methoxy-6-(all-trans-polyprenyl)phenol + 2 reduced [2Fe-2S]-[ferredoxin] + O2 + 2 H(+) = a 2-methoxy-6-(all-trans-polyprenyl)benzene-1,4-diol + 2 oxidized [2Fe-2S]-[ferredoxin] + H2O [RHEA:81183]
Other members. Genes: SMAC_08293 (F7VVB1)
